Mannose type O-glycan biosynthesis - Bifidobacterium thermophilum
KEGG pathway btp00515
Organism: Bifidobacterium thermophilum (Prokaryotes > Bacteria > Actinomycetota > Bifidobacterium)
Projected from a reference pathway through KEGG orthologs, so not all of it need apply to this organism.
Class: Metabolism > Glycan biosynthesis and metabolism

Biosynthesis of mammalian O-mannosyl glycans is initiated by the transfer of mannose from mannose-P-Dol to serine or threonine residue, followed by extensions with N-acetylglucosamine (GlcNAc) and galactose (Gal) to generate core M1, M2 and M3 glycans. Core M1 and M2 glycans can then be further attached by fucose residues, sialic acid terminals and sulfatded glucuroinc acid terminals. Core M3 glycan is involved in the synthesis of alpha-dystroglycan, a heavily glycosylated protein found in muscle and brain tissues. Core M3 glycan contains a tandem repeat of ribitol 5-phosphate (Rbo5P) and -alpha3-GlcA-beta3-Xyl- repeating structures. Defects of genes encoding core glycans and modified core M3 glycans are associated with various congenital diseases, such as muscular dystrophies caused by reduced O-mannosylation of alpha-dystroglycan in skeletal muscles.

Reactions
Dolichyl phosphate D-mannose + [Protein]-L-serine => (Man)1 (Ser/Thr)1. Dolichyl phosphate D-mannose + [Protein]-L-serine <=> Dolichyl phosphate + G13027 (R07620, EC 2.4.1.109). Catalysed by dolichyl-phosphate-mannose-protein mannosyltransferase: D805_1667.
